D-alanine biosynthesis in Dyadobacter luteus

Class: Amino-acid biosynthesis. Proteins placed by automatic annotation (unreviewed entries).

Sub-pathway: D-alanine from L-alanine
Step 1 of 1: alanine racemase (EC 5.1.1.1). Genes: DSL64_23270 (A0A3D8Y5B1)
  L-alanine = D-alanine [RHEA:20249]
